L-methionine biosynthesis via salvage pathway in Halomonas aestuarii

Class: Amino-acid biosynthesis. Proteins placed by automatic annotation (unreviewed entries).

Sub-pathway: S-methyl-5-thio-alpha-D-ribose 1-phosphate from S-methyl-5'-thioadenosine (hydrolase route)
Step 1 of 2: adenosylhomocysteine nucleosidase (EC 3.2.2.9); methylthioadenosine nucleosidase (EC 3.2.2.16). Genes: mtnN (BOX17_14935, A0A1J0VJC9)
  S-methyl-5'-thioadenosine + H2O = 5-(methylsulfanyl)-D-ribose + adenine [RHEA:13617]
  5'-deoxyadenosine + H2O = 5-deoxy-D-ribose + adenine [RHEA:29859]
  S-adenosyl-L-homocysteine + H2O = S-(5-deoxy-D-ribos-5-yl)-L-homocysteine + adenine [RHEA:17805]
